Complex: Predicted complex ABCB9-ABCD4-KCNT2-SLC17A2 and others
Organism: Homo sapiens
Complex Portal accession: CPX-16167

Components:
- SLC17A2 (Sodium-dependent phosphate transport protein 3, UniProt O00624)
- ABCD4 (Lysosomal cobalamin transporter ABCD4, UniProt O14678)
- KCNT2 (Potassium channel subfamily T member 2, UniProt Q6UVM3)
- ABCB9 (ABC-type oligopeptide transporter ABCB9, UniProt Q9NP78)
- UBQLN2 (Ubiquilin-2, UniProt Q9UHD9)

hu.MAP: huMAP3_08284.1
Evidence: machine learning method evidence used in automatic assertion (ECO:0008004)